Glycolysis in Denitrobacterium detoxificans NPOH1

Genome GCF_001643775.1 (Actinomycetota); 7 of 18 orthologous groups present.

- Pgi, Glucose-6-phosphate isomerase (COG0166; EC 5.3.1.9): AAY81_RS00410 (WP_066660004.1, 569 aa)
  alpha-D-glucose 6-phosphate = beta-D-fructose 6-phosphate
- FbaB, Fructose bisphosphate aldolase, class IA (COG1830; EC 4.1.2.13): AAY81_RS07925 (WP_066663673.1, 312 aa)
  beta-D-fructose 1,6-bisphosphate = D-glyceraldehyde 3-phosphate + dihydroxyacetone phosphate
- TpiA, Triosephosphate isomerase (COG0149; EC 5.3.1.1): AAY81_RS05505 (WP_066662413.1, 255 aa)
  D-glyceraldehyde 3-phosphate = dihydroxyacetone phosphate
- GapA, Glyceraldehyde-3-phosphate dehydrogenase (COG0057; EC 1.2.1.12): AAY81_RS05495 (WP_066662410.1, 333 aa)
  D-glyceraldehyde 3-phosphate + phosphate + NAD(+) = (2R)-3-phospho-glyceroyl phosphate + NADH + H(+)
- Pgk, 3-phosphoglycerate kinase (COG0126; EC 2.7.2.3): AAY81_RS05500 (WP_066662411.1, 396 aa)
  (2R)-3-phosphoglycerate + ATP = (2R)-3-phospho-glyceroyl phosphate + ADP
- GpmI, Phosphoglycerate mutase, BPG-independent (COG0696; EC 5.4.2.12): AAY81_RS05510 (WP_066662415.1, 515 aa)
  (2R)-2-phosphoglycerate = (2R)-3-phosphoglycerate
- Eno, Enolase (COG0148; EC 4.2.1.11): AAY81_RS07695 (WP_066663513.1, 430 aa)
  (2R)-2-phosphoglycerate = phosphoenolpyruvate + H2O
Not found in this genome: Glk (COG0837), Hxk (COG5026), OxdD (COG2140), PfkA (COG0205), RbsK (COG0524), Pfk2 (COG4809), Fba (COG0191), Fba1 (COG3588), GpmA (COG0588), ApgM (COG3635), PykF (COG0469)
